A KEGG organism pathway
Organism: Achromobacter ruhlandii SCCH3:ACH 33-1365
Projected from a reference pathway through KEGG orthologs, so not all of it need apply to this organism.
Only part of this genome's gene assignments is listed here.

Reactions
- UDP-N-acetyl-alpha-D-glucosamine => UDP-3-O-(3-hydroxytetradecanoyl)-N-acetylglucosamine. (3R)-3-Hydroxytetradecanoyl-[acyl-carrier protein] + UDP-N-acetyl-alpha-D-glucosamine <=> Acyl-carrier protein + UDP-3-O-(3-hydroxytetradecanoyl)-N-acetylglucosamine (R04567, EC 2.3.1.129). Catalysed by UDP-N-acetylglucosamine acyltransferase: lpxA (AruCF_3181).
- UDP-3-O-(3-hydroxytetradecanoyl)-N-acetylglucosamine => UDP-3-O-(3-hydroxytetradecanoyl)-D-glucosamine. UDP-3-O-(3-hydroxytetradecanoyl)-N-acetylglucosamine + H2O <=> UDP-3-O-(3-hydroxytetradecanoyl)-D-glucosamine + Acetate (R04587, EC 3.5.1.108). Catalysed by UDP-3-O-[3-hydroxymyristoyl] N-acetylglucosamine deacetylase: lpxC (AruCF_0643).
- UDP-2,3-bis(3-hydroxytetradecanoyl)glucosamine + Lipid X => Lipid A disaccharide. UDP-2,3-bis(3-hydroxytetradecanoyl)glucosamine + Lipid X <=> UDP + Lipid A disaccharide (R04606, EC 2.4.1.182). Catalysed by lipid-A-disaccharide synthase: AruCF_3180.
- Lipid A disaccharide => 2,3,2'3'-Tetrakis(3-hydroxytetradecanoyl)-D-glucosaminyl-1,6-beta-D-glucosamine 1,4'-bisphosphate. ATP + Lipid A disaccharide <=> ADP + 2,3,2'3'-Tetrakis(3-hydroxytetradecanoyl)-D-glucosaminyl-1,6-beta-D-glucosamine 1,4'-bisphosphate (R04657, EC 2.7.1.130). Catalysed by tetraacyldisaccharide 4'-kinase: AruCF_1970.

Name of this pathway: Lipopolysaccharide biosynthesis - Achromobacter ruhlandii SCCH3:ACH 33-1365
KEGG pathway aruh00540
Class: Metabolism > Glycan biosynthesis and metabolism
